Glycerol degradation via glycerol kinase pathway in Tripterygium wilfordii

Class: Polyol metabolism. Proteins placed by automatic annotation (unreviewed entries).

Sub-pathway: sn-glycerol 3-phosphate from glycerol
Step 1 of 1: glycerol kinase (EC 2.7.1.30). Genes: HS088_TW12G00266 (A0A7J7CYI1)
  glycerol + ATP = sn-glycerol 3-phosphate + ADP + H(+) [RHEA:21644]
